Organism: Thermoanaerobacter siderophilus SR4. Proteins placed by automatic annotation (unreviewed entries).

Sub-pathway: D-ribose 5-phosphate from beta-D-ribopyranose
Step 2 of 2: ribokinase (EC 2.7.1.15). Genes: rbsK (ThesiDRAFT1_0368, I9KR82)
  D-ribose + ATP = D-ribose 5-phosphate + ADP + H(+) [RHEA:13697]

Pathway: D-ribose degradation (carbohydrate metabolism) in Thermoanaerobacter siderophilus SR4.
